L-isoleucine biosynthesis in Corynebacterium gallinarum

Class: Amino-acid biosynthesis. Proteins placed by automatic annotation (unreviewed entries).

Sub-pathway: 2-oxobutanoate from L-threonine
Step 1 of 1: threonine ammonia-lyase (EC 4.3.1.19). Genes: ilvA (H9627_00970, A0A8I0HLW9)
  L-threonine = 2-oxobutanoate + NH4(+) [RHEA:22108]

Sub-pathway: L-isoleucine from 2-oxobutanoate
Step 1 of 4: acetolactate synthase (EC 2.2.1.6). Genes: ilvN (H9627_09200, A0A8I0HET4), H9627_09205 (A0A8I0HN99)
  2 pyruvate + H(+) = (2S)-2-acetolactate + CO2 [RHEA:25249]
Step 2 of 4: ketol-acid reductoisomerase (NADP(+)) (EC 1.1.1.86); ketol-acid reductoisomerase [NAD(P)(+)] (EC 1.1.1.383). Genes: ilvC (H9627_09195, A0A8I0HJX9)
  (2R)-2,3-dihydroxy-3-methylbutanoate + NADP(+) = (2S)-2-acetolactate + NADPH + H(+) [RHEA:22068]
  (2R,3R)-2,3-dihydroxy-3-methylpentanoate + NADP(+) = (S)-2-ethyl-2-hydroxy-3-oxobutanoate + NADPH + H(+) [RHEA:13493]
Step 3 of 4: dihydroxy-acid dehydratase (EC 4.2.1.9). Genes: ilvD (H9627_09220, A0A8I0HR92)
  (2R)-2,3-dihydroxy-3-methylbutanoate = 3-methyl-2-oxobutanoate + H2O [RHEA:24809]
  (2R,3R)-2,3-dihydroxy-3-methylpentanoate = (S)-3-methyl-2-oxopentanoate + H2O [RHEA:27694]
Step 3 of 4: dihydroxy-acid dehydratase (EC 4.2.1.9). Genes: ilvD (H9627_12720, A0A8I0HRW9)
  (2R,3R)-2,3-dihydroxy-3-methylpentanoate = (S)-3-methyl-2-oxopentanoate + H2O [RHEA:27694]
  (2R)-2,3-dihydroxy-3-methylbutanoate = 3-methyl-2-oxobutanoate + H2O [RHEA:24809]
Step 4 of 4: branched-chain-amino-acid transaminase (EC 2.6.1.42). Genes: H9627_01320 (A0A8I0LB85)
  L-isoleucine + 2-oxoglutarate = (S)-3-methyl-2-oxopentanoate + L-glutamate [RHEA:24801]
  L-valine + 2-oxoglutarate = 3-methyl-2-oxobutanoate + L-glutamate [RHEA:24813]
  L-leucine + 2-oxoglutarate = 4-methyl-2-oxopentanoate + L-glutamate [RHEA:18321]
